# Staphylococcus aureus M1172

Carbohydrate-active enzymes of this genome, by CAZy family (locus or protein name [GenBank protein]).
Taxonomy ID: 1280
Lineage: cellular organisms; Bacteria; Bacillati; Bacillota; Bacilli; Caryophanales; Staphylococcaceae; Staphylococcus
Glycoside Hydrolases (GH) in 14 proteins; GlycosylTransferases (GT) in 22 proteins; Polysaccharide Lyases (PL) in 1 proteins; Carbohydrate Esterases (CE) in 2 proteins; Carbohydrate-Binding Modules (CBM) in 6 proteins

GH1 (2): JMD80_01205 [QSU60195.1]; JMD80_10805 (LacG) [QSU59463.1]
GH13 (2): JMD80_07230 [QSU58836.1]; JMD80_02195 (TreC) [QSU60365.1]
GH32 (1): JMD80_10030 [QSU59319.1]
GH73 (4): JMD80_08590 [QSU59076.1]; JMD80_13220 [QSU59914.1]; JMD80_11400 [QSU59578.1]; JMD80_04400 [QSU60779.1]
GH170 (1): JMD80_00845 [QSU60126.1]
GHnc (4): JMD80_09655 [QSU59251.1]; JMD80_12805 (IsaA) [QSU59838.1]; JMD80_00390 [QSU60045.1]; JMD80_10325 (SceD) [QSU59374.1]
GT2 (5): JMD80_12775 (CrtQ) [QSU59833.1]; JMD80_13330 (PgaC) [QSU59933.1]; JMD80_03445 (CsbB) [QSU60598.1]; JMD80_01165 (TarS) [QSU60187.1]; JMD80_03120 [QSU60534.1]
GT4 (8): JMD80_06970 (BshA) [QSU58786.1]; JMD80_00695 (Cap8L) [QSU60100.1]; JMD80_04750 [QSU60841.1]; JMD80_13240 (GtfA) [QSU59918.1]; JMD80_02695 [QSU60455.1]; JMD80_02700 [QSU60456.1]; JMD80_00680 [QSU60098.1]; JMD80_00535 [QSU60072.1]
GT8 (1): JMD80_13235 (GtfB) [QSU59917.1]
GT26 (1): JMD80_03100 [QSU60530.1]
GT28 (2): JMD80_04640 [QSU60825.1]; JMD80_06765 [QSU58749.1]
GT51 (3): JMD80_08345 [QSU59033.1]; JMD80_06930 [QSU58778.1]; JMD80_09215 (SgtB) [QSU59171.1]
GT119 (2): JMD80_05145 (FtsW) [QSU60917.1]; JMD80_10270 [QSU59363.1]
PL8 (1): JMD80_10880 (HysA) [QSU59478.1]
CE4 (1): JMD80_13340 (IcaB) [QSU59935.1]
CE9 (1): JMD80_03430 (NagA) [QSU60595.1]
CBM50 (4): JMD80_00435 (SpA) [QSU60053.1]; JMD80_03720 [QSU60651.1]; JMD80_05830 [QSU61046.1]; JMD80_07090 (EbpS) [QSU58809.1]
CBM50+CBM50 (1): JMD80_03245 [QSU60559.1]
CBM50+CBM50+CBM50 (1): JMD80_02140 (AaA) [QSU60355.1]